Reactions with no subsystem in Psychrobacter alimentarius PAMC 27889
Subsystem of EMBL GEMs Psychrobacter alimentarius PAMC 27889, a genome-scale metabolic model of Psychrobacter alimentarius PAMC 27889. It holds 16 reactions and 10 genes.

reaction | equation | compartment | EC | gene rule | PMID
ALCD3: Alcohol dehydrogenase (propanol) | NAD+ + 1-Propanol <=> H+ + NADH + Propanal | cytosol | 1.1.1.202 | A3K91_RS09855 | -
ASR2: Arsenate reductase (thioredoxin) | Arsenate + Reduced thioredoxin => Arsenite + H2O + Oxidized thioredoxin | cytosol | 1.20.4.4 | - | -
CPPPGOAN2_1: Oxygen Independent coproporphyrinogen-III oxidase | 2 S-Adenosyl-L-methionine + Coproporphyrinogen III + 2 NADPH + 2 Ferredoxin (oxidized form 4:2) => 2 CO2 + 2 5'-Deoxyadenosine + 2 H+ + 2 L-Methionine + 2 NADP+ + Protoporphyrinogen IX + 2 Ferredoxin (reduced form 4:2) | cytosol | - | miaB | -
Growth: Biomass reaction | 0.000215957 10-Formyltetrahydrofolate + 0.497466 L-Alanine + 0.000215957 S-Adenosyl-L-methionine + 0.286451 L-Arginine + 0.233442 L-Asparagine + 0.233442 L-Aspartate + 52.4155 ATP + 0.00504062 Calcium + 0.00504062 Chloride + 0.000557809 CoA + 9.68419e-05 Co2+ + 0.129292 CTP + 0.000686609 Cu2+ + 0.0886878 L-Cysteine + 0.0253397 DATP + 0.0261638 DCTP + 0.0261638 DGTP + 0.0253397 DTTP + 0.000215957 FAD + 0.00650293 Fe2+ + 0.00756142 Fe3+ + 0.254849 L-Glutamine + 0.254849 L-Glutamate + 0.59329 Glycine + 0.208303 GTP + 47.0666 H2O + 0.0917461 L-Histidine + 0.281354 L-Isoleucine + 0.189029 Potassium + 0.436303 L-Leucine + 0.332324 L-Lysine + 0.148832 L-Methionine + 0.00840103 Magnesium + 0.000215957 5,10-Methylenetetrahydrofolate + 0.000669178 Mn2+ + 9.68419e-05 Menaquinol 8 + 0.00177318 NAD+ + 0.000432883 NADP+ + 0.179414 L-Phenylalanine + 0.214074 L-Proline + 0.000215957 Pyridoxal 5'-phosphate + 0.000215957 Riboflavin + 0.208977 L-Serine + 0.004201 Sulfate + 0.000215957 5,6,7,8-Tetrahydrofolate + 0.000215957 Thiamine diphosphate + 0.245675 L-Threonine + 0.0550478 L-Tryptophan + 0.133541 L-Tyrosine + 0.0968419 Undecaprenyl-diphospho-N-acetylmuramoyl-(N-acetylglucosamine)-L-ala-D-glu-meso-2,6-diaminopimeloyl-D-ala-D-ala + 0.139553 UTP + 0.409798 L-Valine + 0.000330231 Zinc => 52.2462 ADP + 52.2462 H+ + 52.242 Phosphate + 0.749462 Diphosphate | cytosol | - | - | -
CYSS2 | O-Acetyl-L-serine + Thiosulfate => Acetate + S-Sulfo-L-cysteine | cytosol | 2.5.1.47 | WP_084387227.1 | -
SCYSSL_1: SCYSSL | 2 Reduced glutathione + S-Sulfo-L-cysteine <=> L-Cysteine + Oxidized glutathione + H+ + Sulfite | cytosol | - | - | -
ECOAH5_2: 3 hydroxyacyl CoA dehydratase  3 hydroxydodecanoyl CoA | (S)-3-Hydroxydodecanoyl-CoA <=> H2O + Trans Dodec 2 enoyl CoA | cytosol | - | A3K91_RS07675 | -
GRXR: Glutaredoxin reductase | Glutaredoxin (oxidized) + 2 Reduced glutathione => Glutaredoxin (reduced) + Oxidized glutathione | cytosol | 1.8.4.2 | grxD or grxC | -
GTHPe_1: Glutathione peroxidase | Oxidized glutathione + 2 H2O <=> 2 Reduced glutathione + Hydrogen peroxide | extracellular space | - | A3K91_RS09510 | -
KAT2: 3-ketoacyl-CoA thiolase | 3-Oxohexanoyl-CoA + CoA => Acetyl-CoA + Butanoyl-CoA | cytosol | 2.3.1.9 | A3K91_RS01640 or A3K91_RS05200 or fadA | -
HMGCOASi: Hydroxymethylglutaryl CoA synthase (ir) | Acetoacetyl-CoA + Acetyl-CoA + H2O => CoA + H+ + Hydroxymethylglutaryl CoA | cytosol | 2.3.3.10 | - | -
KAT3: 3-ketoacyl-CoA thiolase | 3-Oxooctanoyl-CoA + CoA => Acetyl-CoA + Hexanoyl-CoA (n-C6:0CoA) | cytosol | 2.3.1.9 | A3K91_RS05200 or fadA | -
KAT4: 3-ketoacyl-CoA thiolase | 3-Oxodecanoyl-CoA + CoA => Acetyl-CoA + Octanoyl-CoA (n-C8:0CoA) | cytosol | 2.3.1.9 | A3K91_RS05200 or fadA | -
KAT5: 3-ketoacyl-CoA thiolase | 3-Oxododecanoyl-CoA + CoA => Acetyl-CoA + Decanoyl-CoA (n-C10:0CoA) | cytosol | 2.3.1.9 | A3K91_RS05200 or fadA | -
KAT6: 3-ketoacyl-CoA thiolase | 3-Oxotetradecanoyl-CoA + CoA => Acetyl-CoA + Dodecanoyl-CoA (n-C12:0CoA) | cytosol | 2.3.1.9 | A3K91_RS05200 or fadA | -
KAT7: 3-ketoacyl-CoA thiolase | 3-Oxohexadecanoyl-CoA + CoA => Acetyl-CoA + Tetradecanoyl-CoA (n-C14:0CoA) | cytosol | 2.3.1.9 | A3K91_RS05200 or fadA | -

Genes: A3K91_RS09855, miaB, WP_084387227.1, A3K91_RS07675, grxD, grxC, A3K91_RS09510, A3K91_RS01640, A3K91_RS05200, fadA